A KEGG organism pathway
Organism: Streptomyces spinosirectus (Prokaryotes > Bacteria > Actinomycetota > Streptomyces)
The steps and any description are KEGG's general ones. This genome's genes are matched to them by orthology.

## Reactions
* Formaldehyde => Formate. Formaldehyde + NAD+ + H2O <=> Formate + NADH + H+ (R00604, EC 1.2.1.46). Catalysed by glutathione-independent formaldehyde dehydrogenase: fdhA (LXH13_10240).
* Chloroacetaldehyde => Chloroacetic acid. Chloroacetaldehyde + NAD+ + H2O <=> Chloroacetic acid + NADH + H+ (R05286, EC 1.2.1.3). Catalysed by aldehyde dehydrogenase (NAD+): LXH13_08705, LXH13_12540, LXH13_16250, LXH13_18995, LXH13_01685, LXH13_02645.
* Chloroacetic acid => Glycolate. Chloroacetic acid + H2O <=> Glycolate + Hydrochloric acid (R05287, EC 3.8.1.3). Catalysed by haloacetate dehalogenase: LXH13_03960.
* trans-3-Chloro-2-propene-1-ol => trans-3-Chloroallyl aldehyde. trans-3-Chloro-2-propene-1-ol + NAD+ <=> trans-3-Chloroallyl aldehyde + NADH + H+ (R05233, EC 1.1.1.1). Catalysed by alcohol dehydrogenase: LXH13_02615; S-(hydroxymethyl)glutathione dehydrogenase / alcohol dehydrogenase: LXH13_08700, LXH13_12425; alcohol dehydrogenase, propanol-preferring: LXH13_02475.
* trans-3-Chloroallyl aldehyde => trans-3-Chloroacrylic acid. trans-3-Chloroallyl aldehyde + H2O <=> trans-3-Chloroacrylic acid + 2 H+ (R05237, EC 1.2.1.3). Catalysed by aldehyde dehydrogenase (NAD+): LXH13_08705, LXH13_12540, LXH13_16250, LXH13_18995, LXH13_01685, LXH13_02645.
* cis-3-Chloro-2-propene-1-ol => cis-3-Chloroallyl aldehyde. cis-3-Chloro-2-propene-1-ol + NAD+ <=> cis-3-Chloroallyl aldehyde + NADH + H+ (R05234, EC 1.1.1.1). Catalysed by alcohol dehydrogenase: LXH13_02615; S-(hydroxymethyl)glutathione dehydrogenase / alcohol dehydrogenase: LXH13_08700, LXH13_12425; alcohol dehydrogenase, propanol-preferring: LXH13_02475.
* cis-3-Chloroallyl aldehyde => cis-3-Chloroacrylic acid. cis-3-Chloroallyl aldehyde + H2O <=> cis-3-Chloroacrylic acid + 2 H+ (R05238, EC 1.2.1.3). Catalysed by aldehyde dehydrogenase (NAD+): LXH13_08705, LXH13_12540, LXH13_16250, LXH13_18995, LXH13_01685, LXH13_02645.

The pathway described above: Chloroalkane and chloroalkene degradation - Streptomyces spinosirectus
KEGG pathway sspn00625
Class: Metabolism > Xenobiotics biodegradation and metabolism
